Organism: Geodermatophilus obscurus DSM 43160. Proteins placed by automatic annotation (unreviewed entries).

Member: ethanolamine ammonia-lyase (EC 4.3.1.7). Genes: eutC (Gobs_3630, D2SC87), eutB (Gobs_3631, D2SC88)
  ethanolamine = acetaldehyde + NH4(+) [RHEA:15313]

Pathway: ethanolamine degradation (amine and polyamine degradation) in Geodermatophilus obscurus DSM 43160.
